One subsystem of EMBL GEMs Dictyoglomus turgidum DSM 6724, a genome-scale metabolic model of Dictyoglomus turgidum DSM 6724: 12 reactions and 8 genes.
The model file names no subsystems; reactions are grouped by the subsystem or pathway that their identifiers have in BiGG, VMH, KEGG or MetaCyc, so a group may be only a fragment of its pathway.

1. Calcium / sodium antiporter (1:1)
   Calcium [cytosol] + Sodium [periplasm] <=> Sodium [cytosol] + Calcium [periplasm]
   Genes: YP_002352244.1

2. Iron (II) transport via ABC system (periplasm)
   ATP [cytosol] + H2O [cytosol] + Fe2+ [periplasm] => ADP [cytosol] + Fe2+ [cytosol] + H+ [cytosol] + Phosphate [cytosol]
   Genes: YP_002353171.1

3. Hydrogen sulfide oxidation
   Hydrogen sulfide + 2 O2 => 2 H+ + Sulfate  (cytosol)

4. Magnesium (Mg+2) ABC transporter (ubtake, periplasm), EC 3.6.3.2
   ATP [cytosol] + H2O [cytosol] + Magnesium [periplasm] => ADP [cytosol] + H+ [cytosol] + Magnesium [cytosol] + Phosphate [cytosol]
   Genes: YP_002352211.1

5. Manganese (Mn+2) transport out via proton antiport (periplasm)
   Mn2+ [cytosol] + H+ [periplasm] => H+ [cytosol] + Mn2+ [periplasm]
   Genes: YP_002352219.1

6. Ammonia reversible transport (periplasm)
   Ammonium [periplasm] <=> Ammonium [cytosol]
   Genes: none (spontaneous)

7. Phosphate transport via ABC system (uptake, periplasm), EC 3.6.3.27
   ATP [cytosol] + H2O [cytosol] + Phosphate [periplasm] => ADP [cytosol] + H+ [cytosol] + 2 Phosphate [cytosol]
   Genes: YP_002352147.1 and YP_002352389.1 and YP_002352390.1 and YP_002352391.1

8. Zinc (Zn+2) transport out via proton antiport (periplasm)
   Zinc [cytosol] + H+ [periplasm] => H+ [cytosol] + Zinc [periplasm]
   Genes: YP_002352219.1

9. Cobalt (Co+2) transport out via proton antiport (periplasm)
   Co2+ [cytosol] + H+ [periplasm] => H+ [cytosol] + Co2+ [periplasm]
   Genes: YP_002352219.1

10. Cobalt transport in via permease (no H+)
   Co2+ [periplasm] => Co2+ [cytosol]

11. Nickle (Ni+2) transport out via proton antiport (periplasm)
   Nickel [cytosol] + H+ [periplasm] => H+ [cytosol] + Nickel [periplasm]
   Genes: YP_002352219.1

12. Nickel (+2) transport in via permease (no H+)
   Nickel [periplasm] => Nickel [cytosol]

Genes: YP_002352244.1, YP_002352219.1, YP_002353171.1, YP_002352211.1, YP_002352147.1, YP_002352389.1, YP_002352390.1, YP_002352391.1

Subsystem: Inorganic Ion Transport and Metabolism